L-tryptophan biosynthesis

Organism: Vitis vinifera
Source: GrapeCyc enzyme list, placed on PMN pathways by enzyme name (computationally predicted pathway/genome database)

Steps:
1. chorismate + L-glutamine => H+ + anthranilate + L-glutamate + pyruvate (EC 4.1.3.27; ANTHRANSYN-RXN)
   enzyme: anthranilate synthase, encoded by Vitvi08g00833, Vitvi13g00022, Vitvi06g00617, Vitvi01g00536
2. anthranilate + 5-phospho-α-D-ribose 1-diphosphate => N-(5-phosphoribosyl)-anthranilate + diphosphate (EC 2.4.2.18; PRTRANS-RXN)
   enzyme: anthranilate phosphoribosyl transferase, encoded by Vitvi14g01735, Vitvi17g00843, Vitvi01g00664
3. N-(5-phosphoribosyl)-anthranilate => 1-(2-carboxyphenylamino)-1-deoxy-D-ribulose 5-phosphate (EC 5.3.1.24; PRAISOM-RXN)
   enzyme: phosphoribosylanthranilate isomerase, encoded by Vitvi13g00059
4. H+ + 1-(2-carboxyphenylamino)-1-deoxy-D-ribulose 5-phosphate => (1S,2R)-1-C-(indol-3-yl)glycerol 3-phosphate + CO2 + H2O (EC 4.1.1.48; IGPSYN-RXN)
   enzyme: indole-3-glycerol phosphate synthase, encoded by Vitvi12g00745
5. (1S,2R)-1-C-(indol-3-yl)glycerol 3-phosphate => indole + D-glyceraldehyde 3-phosphate (EC 4.1.2.8; RXN0-2381)
   enzyme: indoleglycerol phosphate aldolase, encoded by Vitvi07g00047
6. L-serine + indole => L-tryptophan + H2O (EC 4.2.1.122; RXN0-2382)
   enzyme: tryptophan synthase, encoded by Vitvi10g00034, Vitvi19g00458, Vitvi13g04728, Vitvi14g01281, Vitvi07g00047

Genes (14): Vitvi08g00833, Vitvi13g00022, Vitvi06g00617, Vitvi01g00536, Vitvi14g01735, Vitvi17g00843, Vitvi01g00664, Vitvi13g00059, Vitvi12g00745, Vitvi07g00047, Vitvi10g00034, Vitvi19g00458, Vitvi13g04728, Vitvi14g01281

Identifier: TRPSYN-PWY
Pathway class: L-tryptophan Biosynthesis
Linked pathways: L-serine -> L-serine biosynthesis I; L-glutamine -> L-glutamine biosynthesis I; 5-phospho-α-D-ribose 1-diphosphate -> PRPP biosynthesis
Evidence in the reference record: experimental

Summary (from the reference record of this pathway):
Tryptophan is an essential amino acid. It is synthesized by plants and microbes. The tryptophan biosynthesis pathway in plants is essentially the same as it occurs in microbes[PMID 7640526]. The primary role of the pathway in microbes is to supply tryptophan for protein biosynthesis. In contrast, plants also use the pathway to provide precursors for the synthesis of plant hormone auxin and plant secondary metabolites including glucosinolates and alkaloids. Like its counterpart in microbes, the plant enzyme, anthranilate synthase, catalyzing the first step of the pathway is feed-back regulated by the end product tryptophan[PMID 7972519]. Interestingly, naturally occurring feedback-insensitive anthranilate synthase has been reported in a few plants[PMID 9625706, 16989878]. Expression of the Arabidopsis anthranilate synthase genes is induced by wounding and pathogen infection[PMID 8400875]. The pathway occurs in the chloroplast[PMID 7890741].
